# Porphyrin metabolism - Lysinibacillus agricola
KEGG pathway lagr00860
Organism: Lysinibacillus agricola (Prokaryotes > Bacteria > Bacilli > Lysinibacillus)
Projected from a reference pathway through KEGG orthologs, so not all of it need apply to this organism.
Class: Metabolism > Metabolism of cofactors and vitamins

[Cobalamin biosynthesis, anaerobic, uroporphyrinogen III => sirohydrochlorin => cobyrinate a,c-diamide (module M00924, partly present)]
(1) Uroporphyrinogen III => Precorrin 2. 2 S-Adenosyl-L-methionine + Uroporphyrinogen III <=> 2 S-Adenosyl-L-homocysteine + Precorrin 2 (R03194, EC 2.1.1.107). Catalysed by uroporphyrin-III C-methyltransferase: cobA (FJQ98_17450).
(2) Precorrin 2 => Sirohydrochlorin. Precorrin 2 + NAD+ <=> Sirohydrochlorin + NADH + H+ (R03947, EC 1.3.1.76). Catalysed by precorrin-2 dehydrogenase: FJQ98_17455.
(3) Sirohydrochlorin => Cobalt-sirohydrochlorin. Sirohydrochlorin + Cobalt ion <=> Cobalt-sirohydrochlorin + 2 H+ (R05807, EC 4.99.1.3). Catalysed by sirohydrochlorin cobaltochelatase: FJQ98_17500.
(4) Cobalt-sirohydrochlorin => Cobalt-factor III. Cobalt-sirohydrochlorin + S-Adenosyl-L-methionine <=> Cobalt-factor III + S-Adenosyl-L-homocysteine (R05808, EC 2.1.1.151). Catalysed by precorrin-2/cobalt-factor-2 C20-methyltransferase: cobI (FJQ98_17475).
(5) Cobalt-factor III => Cobalt-precorrin 4. S-Adenosyl-L-methionine + Cobalt-factor III + Reduced acceptor <=> S-Adenosyl-L-homocysteine + Cobalt-precorrin 4 + Acceptor (R11580, EC 2.1.1.272). Catalysed by cobalt-factor III methyltransferase: cobJ (FJQ98_17505).
(6) Cobalt-precorrin 4 => Cobalt-precorrin 5A. Cobalt-precorrin 4 + S-Adenosyl-L-methionine <=> Cobalt-precorrin 5A + S-Adenosyl-L-homocysteine (R05810, EC 2.1.1.271). Catalysed by precorrin-4/cobalt-precorrin-4 C11-methyltransferase: cobM (FJQ98_17470).
(7) Cobalt-precorrin 5A => Cobalt-precorrin 5B. Cobalt-precorrin 5A + H2O <=> Cobalt-precorrin 5B + Acetaldehyde (R07772, EC 3.7.1.12). Catalysed by cobalt-precorrin 5A hydrolase: FJQ98_17465.
(8) Cobalt-precorrin 5B => Cobalt-precorrin 6. Cobalt-precorrin 5B + S-Adenosyl-L-methionine <=> Cobalt-precorrin 6 + S-Adenosyl-L-homocysteine (R07773, EC 2.1.1.195). Catalysed by cobalt-precorrin-5B (C1)-methyltransferase: FJQ98_17485.
(9) Cobalt-precorrin 6 => Cobalt-dihydro-precorrin 6. Cobalt-precorrin 6 + NADH + H+ <=> Cobalt-dihydro-precorrin 6 + NAD+ (R05812, EC 1.3.1.106). Catalysed by precorrin-6A/cobalt-precorrin-6A reductase: cobK (FJQ98_17495).
(10) Cobalt-dihydro-precorrin 6 => Cobalt-precorrin 7. Cobalt-dihydro-precorrin 6 + S-Adenosyl-L-methionine <=> Cobalt-precorrin 7 + S-Adenosyl-L-homocysteine + CO2 (R07774, EC 2.1.1.196). Catalysed by precorrin-6B C5,15-methyltransferase / cobalt-precorrin-6B C5,C15-methyltransferase: cbiE (FJQ98_17480).
(11) Cobalt-precorrin 7 => Cobalt-precorrin 8. Cobalt-precorrin 7 + S-Adenosyl-L-methionine <=> Cobalt-precorrin 8 + S-Adenosyl-L-homocysteine (R07775, EC 2.1.1.289). Catalysed by precorrin-6B C5,15-methyltransferase / cobalt-precorrin-6B C5,C15-methyltransferase: cbiE.
(12) Cobalt-precorrin 8 <=> Cobyrinate (R05814, EC 5.4.99.60). Catalysed by precorrin-8X/cobalt-precorrin-8 methylmutase: FJQ98_17490.
(13) Cobyrinate => Cob(II)yrinate a,c diamide. Cobyrinate + 2 L-Glutamine + 2 ATP + 2 H2O <=> Cob(II)yrinate a,c diamide + 2 L-Glutamate + 2 ADP + 2 Orthophosphate (R05815, EC 6.3.5.11). Catalysed by cobyrinic acid a,c-diamide synthase: FJQ98_17460.

[Cobalamin biosynthesis, cobyrinate a,c-diamide => cobalamin (module M00122, partly present)]
(1) Cob(II)yrinate a,c diamide => Adenosyl cobyrinate a,c diamide. 2 ATP + 2 Cob(II)yrinate a,c diamide + [Reduced NADPH---hemoprotein reductase] <=> 2 Triphosphate + 2 Adenosyl cobyrinate a,c diamide + [Oxidized NADPH---hemoprotein reductase] (R12184, EC 2.5.1.17). Catalysed by cob(I)alamin adenosyltransferase: FJQ98_03420, FJQ98_24225; cob(I)alamin adenosyltransferase: FJQ98_17440.
(2) Adenosyl cobyrinate a,c diamide => Adenosyl cobyrinate hexaamide. Adenosyl cobyrinate a,c diamide + 4 L-Glutamine + 4 ATP + 4 H2O <=> Adenosyl cobyrinate hexaamide + 4 L-Glutamate + 4 Orthophosphate + 4 ADP (R05225, EC 6.3.5.10). Catalysed by adenosylcobyric acid synthase: FJQ98_17435.
(3) Adenosyl cobyrinate hexaamide => Adenosyl cobinamide. ATP + Adenosyl cobyrinate hexaamide + (R)-1-Aminopropan-2-ol <=> ADP + Orthophosphate + Adenosyl cobinamide (R07302, EC 6.3.1.10). Catalysed by adenosylcobinamide-phosphate synthase: cobD (FJQ98_11505).
(4) Adenosyl cobinamide => Adenosyl cobinamide phosphate. Adenosyl cobinamide + ATP <=> Adenosyl cobinamide phosphate + ADP (R05221, EC 2.7.1.156). Catalysed by adenosylcobinamide kinase / adenosylcobinamide-phosphate guanylyltransferase: FJQ98_11520, FJQ98_11535. Alternatively: Adenosyl cobinamide + GTP <=> Adenosyl cobinamide phosphate + GDP (R06558, EC 2.7.1.156). Catalysed by adenosylcobinamide kinase / adenosylcobinamide-phosphate guanylyltransferase: FJQ98_11520, FJQ98_11535.
* Alternative to steps 3-4: Adenosyl cobyrinate hexaamide => Adenosyl cobinamide phosphate. Adenosyl cobyrinate hexaamide + D-1-Aminopropan-2-ol O-phosphate + ATP <=> Adenosyl cobinamide phosphate + ADP + Orthophosphate (R06529, EC 6.3.1.10). Catalysed by adenosylcobinamide-phosphate synthase: cobD.
(5) Adenosyl cobinamide phosphate => Adenosine-GDP-cobinamide. Adenosyl cobinamide phosphate + GTP <=> Adenosine-GDP-cobinamide + Diphosphate (R05222, EC 2.7.7.62). Catalysed by adenosylcobinamide kinase / adenosylcobinamide-phosphate guanylyltransferase: FJQ98_11520, FJQ98_11535.
(6) New starting compound: Dimethylbenzimidazole => N1-(5-Phospho-alpha-D-ribosyl)-5,6-dimethylbenzimidazole. Reaction R04148. No gene is listed for this step.
(7) N1-(5-Phospho-alpha-D-ribosyl)-5,6-dimethylbenzimidazole => alpha-Ribazole. N1-(5-Phospho-alpha-D-ribosyl)-5,6-dimethylbenzimidazole + H2O <=> alpha-Ribazole + Orthophosphate (R04594, EC 3.1.3.73). Catalysed by alpha-ribazole phosphatase: FJQ98_11530.
(8) Adenosine-GDP-cobinamide + alpha-Ribazole => Cobamide coenzyme. Cobamide coenzyme + GMP <=> Adenosine-GDP-cobinamide + alpha-Ribazole (R05223, EC 2.7.8.26). Catalysed by adenosylcobinamide-GDP ribazoletransferase: cobS (FJQ98_11525).

[Heme biosynthesis, plants and bacteria, glutamate => heme (module M00121, partly present)]
(1) L-Glutamate => L-Glutamyl-tRNA(Glu). Reaction R05578. No gene is listed for this step.
(2) L-Glutamyl-tRNA(Glu) => (S)-4-Amino-5-oxopentanoate. L-Glutamyl-tRNA(Glu) + NADPH + H+ <=> (S)-4-Amino-5-oxopentanoate + tRNA(Glu) + NADP+ (R04109, EC 1.2.1.70). Catalysed by glutamyl-tRNA reductase: FJQ98_20740.
(3) (S)-4-Amino-5-oxopentanoate => 5-Aminolevulinate. 5-Aminolevulinate <=> (S)-4-Amino-5-oxopentanoate (R02272, EC 5.4.3.8). Catalysed by glutamate-1-semialdehyde 2,1-aminomutase: FJQ98_09990, hemL (FJQ98_20715), FJQ98_22590, hemL (FJQ98_23010).
(4) 5-Aminolevulinate => Porphobilinogen. 2 5-Aminolevulinate <=> Porphobilinogen + 2 H2O (R00036, EC 4.2.1.24). Catalysed by porphobilinogen synthase: hemB (FJQ98_20720).
(5) Porphobilinogen => Hydroxymethylbilane. 4 Porphobilinogen + H2O <=> Hydroxymethylbilane + 4 Ammonia (R00084, EC 2.5.1.61). Catalysed by hydroxymethylbilane synthase: hemC (FJQ98_20730).
(6) Hydroxymethylbilane => Uroporphyrinogen III. Hydroxymethylbilane <=> Uroporphyrinogen III + H2O (R03165, EC 4.2.1.75). Catalysed by uroporphyrinogen-III synthase: FJQ98_20725.
(7) Uroporphyrinogen III => Coproporphyrinogen III. Reaction R03197. No gene is listed for this step.
(8) Coproporphyrinogen III => Protoporphyrinogen IX. Coproporphyrinogen III + 2 S-Adenosyl-L-methionine <=> Protoporphyrinogen IX + 2 CO2 + 2 L-Methionine + 2 5'-Deoxyadenosine (R06895, EC 1.3.98.3). Catalysed by oxygen-independent coproporphyrinogen III oxidase: FJQ98_19520.
(9) Protoporphyrinogen IX => Protoporphyrin. Protoporphyrinogen IX + 3 Oxygen <=> Protoporphyrin + 3 Hydrogen peroxide (R03222, EC 1.3.3.4). Catalysed by protoporphyrinogen/coproporphyrinogen III oxidase: FJQ98_23380.
(10) Protoporphyrin => Heme. Reaction R00310. No gene is listed for this step.

[Heme biosynthesis, bacteria, glutamyl-tRNA => coproporphyrin III => heme (module M00926, partly present)]
(1) L-Glutamyl-tRNA(Glu) => (S)-4-Amino-5-oxopentanoate. Reaction R04109 (FJQ98_20740), as in step 2 of module M00121.
(2) (S)-4-Amino-5-oxopentanoate => 5-Aminolevulinate. Reaction R02272 (FJQ98_09990, hemL, FJQ98_22590), as in step 3 of module M00121.
(3) 5-Aminolevulinate => Porphobilinogen. Reaction R00036 (hemB), as in step 4 of module M00121.
(4) Porphobilinogen => Hydroxymethylbilane. Reaction R00084 (hemC), as in step 5 of module M00121.
(5) Hydroxymethylbilane => Uroporphyrinogen III. Reaction R03165 (FJQ98_20725), as in step 6 of module M00121.
(6) Uroporphyrinogen III => Coproporphyrinogen III. Reaction R03197. No gene is listed for this step.
(7) Coproporphyrinogen III => Coproporphyrin III. Coproporphyrinogen III + 3 Oxygen <=> Coproporphyrin III + 3 Hydrogen peroxide (R04178, EC 1.3.3.15). Catalysed by protoporphyrinogen/coproporphyrinogen III oxidase: FJQ98_23380.
(8) Coproporphyrin III => Fe-coproporphyrin III. Reaction R11329. No gene is listed for this step.
(9) Fe-coproporphyrin III => Heme. Fe-coproporphyrin III + 2 Hydrogen peroxide <=> Heme + 2 CO2 + 4 H2O (R11522, EC 1.3.98.5). Catalysed by hydrogen peroxide-dependent heme synthase: FJQ98_03280.

[Cobalamin biosynthesis, aerobic, uroporphyrinogen III => precorrin 2 => cobyrinate a,c-diamide (module M00925, partly present)]
(1) Uroporphyrinogen III => Precorrin 2. Reaction R03194 (cobA), as in step 1 of module M00924.
(2) Precorrin 2 => Precorrin 3A. S-Adenosyl-L-methionine + Precorrin 2 <=> S-Adenosyl-L-homocysteine + Precorrin 3A + H+ (R03948, EC 2.1.1.130). Catalysed by precorrin-2/cobalt-factor-2 C20-methyltransferase: cobI.
(3) Precorrin 3A => Precorrin 3B. Reaction R05217. No gene is listed for this step.
(4) Precorrin 3B => Precorrin 4. Reaction R05180. No gene is listed for this step.
(5) Precorrin 4 => Precorrin 5. S-Adenosyl-L-methionine + Precorrin 4 <=> S-Adenosyl-L-homocysteine + Precorrin 5 (R05181, EC 2.1.1.133). Catalysed by precorrin-4/cobalt-precorrin-4 C11-methyltransferase: cobM.
(6) Precorrin 5 => Precorrin 6X. Reaction R05219. No gene is listed for this step.
(7) Precorrin 6X => Precorrin 6Y. Precorrin 6Y + NADP+ <=> Precorrin 6X + NADPH + H+ (R05150, EC 1.3.1.54). Catalysed by precorrin-6A/cobalt-precorrin-6A reductase: cobK.
(8) Precorrin 6Y => Precorrin 8X. 2 S-Adenosyl-L-methionine + Precorrin 6Y <=> 2 S-Adenosyl-L-homocysteine + Precorrin 8X + CO2 (R05149, EC 2.1.1.132). Catalysed by precorrin-6B C5,15-methyltransferase / cobalt-precorrin-6B C5,C15-methyltransferase: cbiE.
(9) Precorrin 8X <=> Hydrogenobyrinate (R05177, EC 5.4.99.61). Catalysed by precorrin-8X/cobalt-precorrin-8 methylmutase: FJQ98_17490.
(10) Hydrogenobyrinate => Hydrogenobyrinate a,c diamide. Hydrogenobyrinate + 2 L-Glutamine + 2 ATP + 2 H2O <=> Hydrogenobyrinate a,c diamide + 2 Orthophosphate + 2 L-Glutamate + 2 ADP (R05224, EC 6.3.5.9). Catalysed by cobyrinic acid a,c-diamide synthase: FJQ98_17460.
(11) Hydrogenobyrinate a,c diamide => Cob(II)yrinate a,c diamide. Reaction R05227. No gene is listed for this step.

[Further reactions]
* Cob(I)yrinate a,c diamide => Adenosyl cobyrinate a,c diamide. Cob(I)yrinate a,c diamide + ATP <=> Adenosyl cobyrinate a,c diamide + Triphosphate (R05220, EC 2.5.1.17). Catalysed by cob(I)alamin adenosyltransferase: FJQ98_03420, FJQ98_24225; cob(I)alamin adenosyltransferase: FJQ98_17440.
* Heme => Heme O. Heme + H2O + trans,trans-Farnesyl diphosphate <=> Heme O + Diphosphate (R07411, EC 2.5.1.141). Catalysed by heme o synthase: FJQ98_05360, FJQ98_18930.
* Heme O => Heme A. Heme O + H2O + 2 Acceptor <=> Heme A + 2 Reduced acceptor (R07412, EC 1.17.99.9). Catalysed by heme a synthase: FJQ98_05355.
* Heme => 5-Oxo-delta-bilirubin + Fe2+. Heme + 5 Reduced acceptor + 4 Oxygen <=> 5-Oxo-delta-bilirubin + Fe2+ + Formaldehyde + 5 Acceptor + 4 H2O (R10468, EC 1.14.99.48). Catalysed by heme oxygenase (staphylobilin-producing): FJQ98_24045, FJQ98_25930.
* Cob(I)alamin => Cobamide coenzyme. ATP + Cob(I)alamin <=> Triphosphate + Cobamide coenzyme (R01492, EC 2.5.1.17). Catalysed by cob(I)alamin adenosyltransferase: FJQ98_03420, FJQ98_24225; cob(I)alamin adenosyltransferase: FJQ98_17440.
* L-Threonine O-3-phosphate => D-1-Aminopropan-2-ol O-phosphate. L-Threonine O-3-phosphate <=> D-1-Aminopropan-2-ol O-phosphate + CO2 (R06530, EC 4.1.1.81). Catalysed by threonine-phosphate decarboxylase: FJQ98_11510.
* Cobinamide => Adenosyl cobinamide. ATP + Cobinamide <=> Triphosphate + Adenosyl cobinamide (R07268, EC 2.5.1.17). Catalysed by cob(I)alamin adenosyltransferase: FJQ98_03420, FJQ98_24225; cob(I)alamin adenosyltransferase: FJQ98_17440.
